# alpha-Linolenic acid metabolism - Natronosalvus halobius
KEGG pathway halv00592
Organism: Natronosalvus halobius (Prokaryotes > Archaea > Methanobacteriota > Natronosalvus)
Projected from a reference pathway through KEGG orthologs, so not all of it need apply to this organism.
Class: Metabolism > Lipid metabolism

## Reactions
3-Oxo-OPC8-CoA => OPC6-CoA. OPC6-CoA + Acetyl-CoA <=> CoA + 3-Oxo-OPC8-CoA (R07891, EC 2.3.1.16). Catalysed by acetyl-CoA acyltransferase: NGM15_01525.
3-Oxo-OPC6-CoA => OPC4-CoA. OPC4-CoA + Acetyl-CoA <=> CoA + 3-Oxo-OPC6-CoA (R07895, EC 2.3.1.16). Catalysed by acetyl-CoA acyltransferase: NGM15_01525.
3-Oxo-OPC4-CoA => (+)-7-Isojasmonic acid CoA. (+)-7-Isojasmonic acid CoA + Acetyl-CoA <=> CoA + 3-Oxo-OPC4-CoA (R07899, EC 2.3.1.16). Catalysed by acetyl-CoA acyltransferase: NGM15_01525.
